Phosphatidylethanolamine biosynthesis in Phyllobacterium phragmitis

Class: Phospholipid metabolism. Proteins placed by automatic annotation (unreviewed entries).

Sub-pathway: phosphatidylethanolamine from CDP-diacylglycerol
Step 2 of 2: phosphatidylserine decarboxylase (EC 4.1.1.65). Genes: psd (C5748_01775, A0A2S9IZG1)
  a 1,2-diacyl-sn-glycero-3-phospho-L-serine + H(+) = a 1,2-diacyl-sn-glycero-3-phosphoethanolamine + CO2 [RHEA:20828]
